# Valine, leucine and isoleucine biosynthesis - Mycolicibacterium arabiense
KEGG pathway marz00290
Organism: Mycolicibacterium arabiense (Prokaryotes > Bacteria > Actinomycetota > Mycolicibacterium)
Derived from the reference map by orthology, which does not show that the pathway is active here.
Class: Metabolism > Amino acid metabolism

[Valine/isoleucine biosynthesis, pyruvate => valine / 2-oxobutanoate => isoleucine (module M00019, complete in this genome)]
1. Pyruvate => (S)-2-Acetolactate. (S)-2-Acetolactate + CO2 <=> 2 Pyruvate (R00226, EC 2.2.1.6). Catalysed by acetolactate synthase I/II/III large subunit: ilvB (MARA_19510), MARA_20670, MARA_40070, MARA_60930; acetolactate synthase I/III small subunit: ilvH (MARA_19500).
2. (S)-2-Acetolactate <=> 3-Hydroxy-3-methyl-2-oxobutanoic acid (R05071, EC 1.1.1.86). Catalysed by ketol-acid reductoisomerase: ilvC (MARA_19490).
3. 3-Hydroxy-3-methyl-2-oxobutanoic acid <=> (R)-2,3-Dihydroxy-3-methylbutanoate. (R)-2,3-Dihydroxy-3-methylbutanoate + NADP+ <=> 3-Hydroxy-3-methyl-2-oxobutanoic acid + NADPH + H+ (R04440, EC 1.1.1.86). Catalysed by ketol-acid reductoisomerase: ilvC.
* Alternative to steps 2-3: (S)-2-Acetolactate => (R)-2,3-Dihydroxy-3-methylbutanoate. (R)-2,3-Dihydroxy-3-methylbutanoate + NADP+ <=> (S)-2-Acetolactate + NADPH + H+ (R04439, EC 1.1.1.86). Catalysed by ketol-acid reductoisomerase: ilvC.
4. (R)-2,3-Dihydroxy-3-methylbutanoate => 3-Methyl-2-oxobutanoic acid. (R)-2,3-Dihydroxy-3-methylbutanoate <=> 3-Methyl-2-oxobutanoic acid + H2O (R04441, EC 4.2.1.9). Catalysed by dihydroxy-acid dehydratase: ilvD (MARA_36600).
5. 3-Methyl-2-oxobutanoic acid => L-Valine. L-Valine + 2-Oxoglutarate <=> 3-Methyl-2-oxobutanoic acid + L-Glutamate (R01214, EC 2.6.1.42). Catalysed by branched-chain amino acid aminotransferase: ilvE (MARA_04880), MARA_34430.
6. New starting compound: 2-Oxobutanoate => (S)-2-Aceto-2-hydroxybutanoate. Pyruvate + 2-Oxobutanoate <=> (S)-2-Aceto-2-hydroxybutanoate + CO2 (R08648, EC 2.2.1.6). Catalysed by acetolactate synthase I/II/III large subunit: ilvB, MARA_20670, MARA_40070, MARA_60930; acetolactate synthase I/III small subunit: ilvH.
7. (S)-2-Aceto-2-hydroxybutanoate <=> (R)-3-Hydroxy-3-methyl-2-oxopentanoate (R05069, EC 1.1.1.86). Catalysed by ketol-acid reductoisomerase: ilvC.
8. (R)-3-Hydroxy-3-methyl-2-oxopentanoate <=> (R)-2,3-Dihydroxy-3-methylpentanoate. (R)-2,3-Dihydroxy-3-methylpentanoate + NADP+ <=> (R)-3-Hydroxy-3-methyl-2-oxopentanoate + NADPH + H+ (R05068, EC 1.1.1.86). Catalysed by ketol-acid reductoisomerase: ilvC.
9. (R)-2,3-Dihydroxy-3-methylpentanoate => (S)-3-Methyl-2-oxopentanoic acid. (R)-2,3-Dihydroxy-3-methylpentanoate <=> (S)-3-Methyl-2-oxopentanoic acid + H2O (R05070, EC 4.2.1.9). Catalysed by dihydroxy-acid dehydratase: ilvD.
10. (S)-3-Methyl-2-oxopentanoic acid => L-Isoleucine. L-Isoleucine + 2-Oxoglutarate <=> (S)-3-Methyl-2-oxopentanoic acid + L-Glutamate (R02199, EC 2.6.1.42). Catalysed by branched-chain amino acid aminotransferase: ilvE, MARA_34430.

[Leucine biosynthesis, 2-oxoisovalerate => 2-oxoisocaproate (module M00432, complete in this genome)]
1. 3-Methyl-2-oxobutanoic acid + Acetyl-CoA => alpha-Isopropylmalate. alpha-Isopropylmalate + CoA <=> Acetyl-CoA + 3-Methyl-2-oxobutanoic acid + H2O (R01213, EC 2.3.3.13). Catalysed by 2-isopropylmalate synthase: leuA (MARA_45700).
2. alpha-Isopropylmalate <=> (2R,3S)-3-Isopropylmalate. alpha-Isopropylmalate <=> 2-Isopropylmaleate + H2O (R03968, EC 4.2.1.33). Catalysed by 3-isopropylmalate/(R)-2-methylmalate dehydratase large subunit: leuC (MARA_19320); 3-isopropylmalate/(R)-2-methylmalate dehydratase small subunit: leuD (MARA_19310). Then: (2R,3S)-3-Isopropylmalate <=> 2-Isopropylmaleate + H2O (R04001, EC 4.2.1.33). Catalysed by 3-isopropylmalate/(R)-2-methylmalate dehydratase large subunit: leuC; 3-isopropylmalate/(R)-2-methylmalate dehydratase small subunit: leuD.
3. (2R,3S)-3-Isopropylmalate => 4-Methyl-2-oxopentanoate. (2R,3S)-3-Isopropylmalate + NAD+ <=> (2S)-2-Isopropyl-3-oxosuccinate + NADH + H+ (R04426, EC 1.1.1.85). Catalysed by 3-isopropylmalate dehydrogenase: leuB (MARA_19400). Then: 4-Methyl-2-oxopentanoate + CO2 <=> (2S)-2-Isopropyl-3-oxosuccinate (R01652). Non-enzymatic.

[Isoleucine biosynthesis, pyruvate => 2-oxobutanoate (module M00535, partly present)]
1. Pyruvate => (R)-2-Methylmalate. Reaction R07399. No gene is listed for this step.
2. (R)-2-Methylmalate => 2-Methylmaleate. (R)-2-Methylmalate <=> 2-Methylmaleate + H2O (R03896, EC 4.2.1.35). Catalysed by 3-isopropylmalate/(R)-2-methylmalate dehydratase large subunit: leuC; 3-isopropylmalate/(R)-2-methylmalate dehydratase small subunit: leuD.
3. 2-Methylmaleate => D-erythro-3-Methylmalate. 2-Methylmaleate + H2O <=> D-erythro-3-Methylmalate (R03898, EC 4.2.1.35). Catalysed by 3-isopropylmalate/(R)-2-methylmalate dehydratase large subunit: leuC; 3-isopropylmalate/(R)-2-methylmalate dehydratase small subunit: leuD.
4. D-erythro-3-Methylmalate => 2-Oxobutanoate. 2-Oxobutanoate + CO2 + NADH + H+ <=> D-erythro-3-Methylmalate + NAD+ (R00994, EC 1.1.1.85). Catalysed by 3-isopropylmalate dehydrogenase: leuB.

[Further reactions]
* L-Threonine => 2-Oxobutanoate. L-Threonine <=> 2-Oxobutanoate + Ammonia (R00996, EC 4.3.1.19). Catalysed by threonine dehydratase: MARA_08930, ilvA (MARA_12840).
* 3-Methyl-2-oxobutanoic acid <=> L-Valine. L-Valine + Pyruvate <=> 3-Methyl-2-oxobutanoic acid + L-Alanine (R01215, EC 2.6.1.66). Catalysed by alanine-synthesizing transaminase: MARA_33350.
* L-Leucine <=> 4-Methyl-2-oxopentanoate. L-Leucine + 2-Oxoglutarate <=> 4-Methyl-2-oxopentanoate + L-Glutamate (R01090, EC 2.6.1.42). Catalysed by branched-chain amino acid aminotransferase: ilvE, MARA_34430.

[Modules complete in this genome]
* Valine/isoleucine biosynthesis, pyruvate => valine / 2-oxobutanoate => isoleucine (M00019)
* Isoleucine biosynthesis, threonine => 2-oxobutanoate => isoleucine (M00570)
* Leucine biosynthesis, 2-oxoisovalerate => 2-oxoisocaproate (M00432)
